Pyridoxal 5'-phosphate salvage in Acinetobacter shaoyimingii

Class: Cofactor metabolism. Proteins placed by automatic annotation (unreviewed entries).

Sub-pathway: pyridoxal 5'-phosphate from pyridoxine 5'-phosphate
Step 1 of 1: pyridoxal 5'-phosphate synthase (EC 1.4.3.5). Genes: pdxH (G8E00_00955, A0A6G8RRW7)
  pyridoxine 5'-phosphate + O2 = pyridoxal 5'-phosphate + H2O2 [RHEA:15149]
  pyridoxamine 5'-phosphate + O2 + H2O = pyridoxal 5'-phosphate + H2O2 + NH4(+) [RHEA:15817]
